DNA replication in Thermosediminibacter oceani DSM 16646

Class: Genetic information processing. Proteins placed by automatic annotation (unreviewed entries).

Member: ribonucleoside-diphosphate reductase (EC 1.17.4.1). Genes: Toce_2133 (D9S0I9)
  a 2'-deoxyribonucleoside 5'-diphosphate + [thioredoxin]-disulfide + H2O = a ribonucleoside 5'-diphosphate + [thioredoxin]-dithiol [RHEA:23252]
